One subsystem of EMBL GEMs Stenotrophomonas koreensis DSM 17805, a genome-scale metabolic model of Stenotrophomonas koreensis DSM 17805: 4 reactions and 3 genes.
The model file names no subsystems; reactions are grouped by the subsystem or pathway that their identifiers have in BiGG, VMH, KEGG or MetaCyc, so a group may be only a fragment of its pathway.

reaction | equation | compartment | EC | gene rule | PMID
Nicotinate-mononucleotide adenylyltransferase | ATP + Deamino-NAD+ + L-Glutamine + H2O → AMP + L-Glutamate + H+ + NAD+ + Diphosphate | cytosol | 6.3.5.1 | WP_057662214.1 | -
Nicotinamide ribonucleotide phosphohydrolase | H2O + NMN → Phosphate + N Ribosylnicotinamide C11H15N2O5 | cytosol | 3.1.3.5 | WP_057662208.1 or WP_057666113.1 | -
Nucleotide phosphatase | H+ + Nicotinate + Alpha-D-Ribose 1-phosphate → Phosphate + Nicotinate D-ribonucleoside | cytosol | 2.4.2.1 | - | -
Nicotinate D-ribonucleotide synthase (ATP) | ATP + Nicotinate D-ribonucleoside → ADP + H+ + Nicotinate D-ribonucleotide | cytosol | 2.7.1.173 | WP_057662208.1 or WP_057666113.1 | -

Subsystem: NAD Metabolism